# Folate biosynthesis - Caulobacter henricii
KEGG pathway chq00790
Organism: Caulobacter henricii (Prokaryotes > Bacteria > Alphaproteobacteria > Caulobacter)
Projected from a reference pathway through KEGG orthologs, so not all of it need apply to this organism.
Class: Metabolism > Metabolism of cofactors and vitamins

## Tetrahydrofolate biosynthesis, GTP => THF (module M00126, complete in this genome)
1) GTP => Formamidopyrimidine nucleoside triphosphate. GTP + H2O <=> Formamidopyrimidine nucleoside triphosphate (R00428, EC 3.5.4.16). Catalysed by GTP cyclohydrolase IA: AQ619_02295.
2) Formamidopyrimidine nucleoside triphosphate => 2,5-Diaminopyrimidine nucleoside triphosphate. Formamidopyrimidine nucleoside triphosphate + H2O <=> 2,5-Diaminopyrimidine nucleoside triphosphate + Formate (R05046, EC 3.5.4.16). Catalysed by GTP cyclohydrolase IA: AQ619_02295.
3) 2,5-Diaminopyrimidine nucleoside triphosphate <=> 2,5-Diamino-6-(5'-triphosphoryl-3',4'-trihydroxy-2'-oxopentyl)-amino-4-oxopyrimidine (R05048, EC 3.5.4.16). Catalysed by GTP cyclohydrolase IA: AQ619_02295.
4) 2,5-Diamino-6-(5'-triphosphoryl-3',4'-trihydroxy-2'-oxopentyl)-amino-4-oxopyrimidine => 7,8-Dihydroneopterin 3'-triphosphate. 7,8-Dihydroneopterin 3'-triphosphate + H2O <=> 2,5-Diamino-6-(5'-triphosphoryl-3',4'-trihydroxy-2'-oxopentyl)-amino-4-oxopyrimidine (R04639, EC 3.5.4.16). Catalysed by GTP cyclohydrolase IA: AQ619_02295.
5) 7,8-Dihydroneopterin 3'-triphosphate => Dihydroneopterin phosphate. Reaction R04638. No gene is listed for this step.
6) Dihydroneopterin phosphate => 7,8-Dihydroneopterin. Reaction R04621. No gene is listed for this step.
Alternative to steps 5-6: 7,8-Dihydroneopterin 3'-triphosphate => 7,8-Dihydroneopterin. 7,8-Dihydroneopterin 3'-triphosphate + 3 H2O <=> 7,8-Dihydroneopterin + 3 Orthophosphate (R04620, EC 3.1.3.1). Catalysed by alkaline phosphatase D: AQ619_10110, AQ619_02270, AQ619_12075.
7) 7,8-Dihydroneopterin => 6-(Hydroxymethyl)-7,8-dihydropterin. 7,8-Dihydroneopterin <=> Glycolaldehyde + 6-(Hydroxymethyl)-7,8-dihydropterin (R03504, EC 4.1.2.25). Catalysed by 7,8-dihydroneopterin aldolase/epimerase/oxygenase: AQ619_01930.
8) 6-(Hydroxymethyl)-7,8-dihydropterin => 6-Hydroxymethyl-7,8-dihydropterin diphosphate. ATP + 6-(Hydroxymethyl)-7,8-dihydropterin <=> AMP + 6-Hydroxymethyl-7,8-dihydropterin diphosphate (R03503, EC 2.7.6.3). Catalysed by 2-amino-4-hydroxy-6-hydroxymethyldihydropteridine diphosphokinase: AQ619_10190.
9) From the product of step 7: 6-(Hydroxymethyl)-7,8-dihydropterin => Dihydropteroate. 6-(Hydroxymethyl)-7,8-dihydropterin + 4-Aminobenzoate <=> Dihydropteroate + H2O (R03066, EC 2.5.1.15). Catalysed by dihydropteroate synthase: AQ619_15000.
10) From the product of step 8: 6-Hydroxymethyl-7,8-dihydropterin diphosphate => Dihydropteroate. 6-Hydroxymethyl-7,8-dihydropterin diphosphate + 4-Aminobenzoate <=> Diphosphate + Dihydropteroate (R03067, EC 2.5.1.15). Catalysed by dihydropteroate synthase: AQ619_15000.
11) Dihydropteroate => Dihydrofolate. ATP + Dihydropteroate + L-Glutamate <=> ADP + Orthophosphate + Dihydrofolate (R02237, EC 6.3.2.12, 6.3.2.17). Catalysed by dihydrofolate synthase / folylpolyglutamate synthase: AQ619_00540.
12) Dihydrofolate <=> Tetrahydrofolate. Tetrahydrofolate + NAD+ <=> Dihydrofolate + NADH + H+ (R00936, EC 1.5.1.3). Catalysed by dihydrofolate reductase: AQ619_11950. Alternatively: Tetrahydrofolate + NADP+ <=> Dihydrofolate + NADPH + H+ (R00939, EC 1.5.1.3). Catalysed by dihydrofolate reductase: AQ619_11950.

## PreQ1 biosynthesis, GTP => 7-Aminomethyl-7-deazaguanine (module M00988, complete in this genome)
1) GTP => Formamidopyrimidine nucleoside triphosphate. Reaction R00428 (AQ619_02295), as in step 1 of module M00126.
2) Formamidopyrimidine nucleoside triphosphate => 2,5-Diaminopyrimidine nucleoside triphosphate. Reaction R05046 (AQ619_02295), as in step 2 of module M00126.
3) 2,5-Diaminopyrimidine nucleoside triphosphate => 2,5-Diamino-6-(5'-triphosphoryl-3',4'-trihydroxy-2'-oxopentyl)-amino-4-oxopyrimidine. Reaction R05048 (AQ619_02295), as in step 3 of module M00126.
4) 2,5-Diamino-6-(5'-triphosphoryl-3',4'-trihydroxy-2'-oxopentyl)-amino-4-oxopyrimidine => 7,8-Dihydroneopterin 3'-triphosphate. Reaction R04639 (AQ619_02295), as in step 4 of module M00126.
5) 7,8-Dihydroneopterin 3'-triphosphate => 6-Carboxy-5,6,7,8-tetrahydropterin. 7,8-Dihydroneopterin 3'-triphosphate + H2O <=> 6-Carboxy-5,6,7,8-tetrahydropterin + Acetaldehyde + Triphosphate (R09959, EC 4.1.2.50). Catalysed by 6-pyruvoyltetrahydropterin/6-carboxytetrahydropterin synthase: AQ619_14585.
6) 6-Carboxy-5,6,7,8-tetrahydropterin => 7-Carboxy-7-carbaguanine. 6-Carboxy-5,6,7,8-tetrahydropterin <=> 7-Carboxy-7-carbaguanine + Ammonia (R10002, EC 4.3.99.3). Catalysed by 7-carboxy-7-deazaguanine synthase: AQ619_14590.
7) 7-Carboxy-7-carbaguanine => 7-Cyano-7-carbaguanine. 2 ATP + Ammonia + 7-Carboxy-7-carbaguanine <=> 2 AMP + 2 Diphosphate + 7-Cyano-7-carbaguanine (R09978, EC 6.3.4.20). Catalysed by 7-cyano-7-deazaguanine synthase: AQ619_14595.
8) 7-Cyano-7-carbaguanine => 7-Aminomethyl-7-carbaguanine. 7-Aminomethyl-7-carbaguanine + 2 NADP+ <=> 7-Cyano-7-carbaguanine + 2 NADPH + 2 H+ (R07605, EC 1.7.1.13). Catalysed by 7-cyano-7-deazaguanine reductase: AQ619_04225.

## Molybdenum cofactor biosynthesis, GTP => molybdenum cofactor (module M00880, complete in this genome)
1) GTP => (8S)-3',8-Cyclo-7,8-dihydroguanosine 5'-triphosphate. GTP + S-Adenosyl-L-methionine + Reduced acceptor <=> (8S)-3',8-Cyclo-7,8-dihydroguanosine 5'-triphosphate + 5'-Deoxyadenosine + L-Methionine + Acceptor (R09394, EC 4.1.99.22). Catalysed by GTP 3',8-cyclase: AQ619_00295.
2) (8S)-3',8-Cyclo-7,8-dihydroguanosine 5'-triphosphate => Precursor Z. (8S)-3',8-Cyclo-7,8-dihydroguanosine 5'-triphosphate + H2O <=> Precursor Z + Diphosphate (R11372, EC 4.6.1.17). Catalysed by cyclic pyranopterin monophosphate synthase: moaC (AQ619_00315).
3) Precursor Z => Molybdopterin. Precursor Z + 2 Thiocarboxy-[sulfur-carrier protein] <=> Molybdopterin + 2 Sulfur-carrier protein (R09395, EC 2.8.1.12). Catalysed by molybdopterin synthase catalytic subunit: AQ619_00305.
4) Molybdopterin => Adenylated molybdopterin. ATP + Molybdopterin <=> Diphosphate + Adenylated molybdopterin (R09726, EC 2.7.7.75). Catalysed by molybdopterin adenylyltransferase: AQ619_00310.
5) Adenylated molybdopterin => Molybdoenzyme molybdenum cofactor. Adenylated molybdopterin + Molybdate <=> Molybdoenzyme molybdenum cofactor + AMP + H2O (R09735, EC 2.10.1.1). Catalysed by molybdopterin molybdotransferase: AQ619_14900.

## Further reactions
GTP => 2,5-Diamino-6-(5-phospho-D-ribosylamino)pyrimidin-4(3H)-one. GTP + 4 H2O <=> Formate + 2,5-Diamino-6-(5-phospho-D-ribosylamino)pyrimidin-4(3H)-one + 2 Orthophosphate (R00425, EC 3.5.4.25). Catalysed by 3,4-dihydroxy 2-butanone 4-phosphate synthase / GTP cyclohydrolase II: AQ619_03555.
7,8-Dihydroneopterin 3'-triphosphate => 6-Pyruvoyltetrahydropterin. 7,8-Dihydroneopterin 3'-triphosphate <=> 6-Pyruvoyltetrahydropterin + Triphosphate (R04286, EC 4.2.3.12). Catalysed by 6-pyruvoyltetrahydropterin/6-carboxytetrahydropterin synthase: AQ619_14585.
7,8-Dihydroneopterin => 7,8-Dihydroxanthopterin. 7,8-Dihydroneopterin + Oxygen <=> 7,8-Dihydroxanthopterin + Formate + Glycolaldehyde (R11037, EC 1.13.11.81). Catalysed by 7,8-dihydroneopterin aldolase/epimerase/oxygenase: AQ619_01930.
7,8-Dihydroneopterin <=> 7,8-Dihydromonapterin (R11073, EC 5.1.99.8). Catalysed by 7,8-dihydroneopterin aldolase/epimerase/oxygenase: AQ619_01930.
Dihydrofolate <=> Folate. Dihydrofolate + NAD+ <=> Folate + NADH + H+ (R02235, EC 1.5.1.3). Catalysed by dihydrofolate reductase: AQ619_11950.
Folate => Tetrahydrofolate. Tetrahydrofolate + 2 NAD+ <=> Folate + 2 NADH + 2 H+ (R00937, EC 1.5.1.3). Catalysed by dihydrofolate reductase: AQ619_11950.
Tetrahydrofolate <=> THF-L-glutamate. ATP + Tetrahydrofolate + L-Glutamate <=> ADP + Orthophosphate + THF-L-glutamate (R00942, EC 6.3.2.17). Catalysed by dihydrofolate synthase / folylpolyglutamate synthase: AQ619_00540.
Folate => Tetrahydrofolate. Tetrahydrofolate + 2 NADP+ <=> Folate + 2 NADPH + 2 H+ (R00940, EC 1.5.1.3). Catalysed by dihydrofolate reductase: AQ619_11950.
Dihydrofolate <=> Folate. Dihydrofolate + NADP+ <=> Folate + NADPH + H+ (R02236, EC 1.5.1.3). Catalysed by dihydrofolate reductase: AQ619_11950.
Tetrahydrobiopterin => 4a-Hydroxytetrahydrobiopterin. L-Phenylalanine + Tetrahydrobiopterin + Oxygen <=> L-Tyrosine + 4a-Hydroxytetrahydrobiopterin (R07211, EC 1.14.16.1). Catalysed by phenylalanine-4-hydroxylase: AQ619_07915.
4a-Hydroxytetrahydrobiopterin => Dihydrobiopterin. 4a-Hydroxytetrahydrobiopterin <=> Dihydrobiopterin + H2O (R04734, EC 4.2.1.96). Catalysed by 4a-hydroxytetrahydrobiopterin dehydratase: AQ619_01135.
7,8-Dihydrobiopterin => Tetrahydrobiopterin. Tetrahydrobiopterin + NADP+ <=> 7,8-Dihydrobiopterin + NADPH + H+ (R11765, EC 1.5.1.3). Catalysed by dihydrofolate reductase: AQ619_11950.
Molybdoenzyme molybdenum cofactor => Guanylyl molybdenum cofactor. Molybdoenzyme molybdenum cofactor + GTP <=> Guanylyl molybdenum cofactor + Diphosphate (R11581, EC 2.7.7.77). Catalysed by molybdenum cofactor guanylyltransferase: AQ619_03700.
Molybdoenzyme molybdenum cofactor => Cytidylyl molybdenum cofactor. Molybdoenzyme molybdenum cofactor + CTP <=> Cytidylyl molybdenum cofactor + Diphosphate (R11582, EC 2.7.7.76). Catalysed by molybdenum cofactor cytidylyltransferase: AQ619_00290.
Chorismate => 4-Amino-4-deoxychorismate. Chorismate + L-Glutamine <=> 4-Amino-4-deoxychorismate + L-Glutamate (R01716, EC 2.6.1.85). Catalysed by para-aminobenzoate synthetase component I: AQ619_14200.
THF-polyglutamate <=> THF-polyglutamate. ATP + THF-polyglutamate(n) + L-Glutamate <=> ADP + Orthophosphate + THF-polyglutamate(n+1) (R04241, EC 6.3.2.17). Catalysed by dihydrofolate synthase / folylpolyglutamate synthase: AQ619_00540.

## Compounds on the reference map, across all species
GTP; Tetrahydrofolate; 5-Phospho-alpha-D-ribose 1-diphosphate; 4-Hydroxybenzoate; Chorismate; Glycolaldehyde; Dihydrobiopterin; Tetrahydrobiopterin; Dihydrofolate; Folate; 4-Aminobenzoate; Sepiapterin; Dihydropteroate; 5,6,7,8-Tetrahydromethanopterin; 6-(Hydroxymethyl)-7,8-dihydropterin; 2,5-Diamino-6-(5-phospho-D-ribosylamino)pyrimidin-4(3H)-one; Pyrimidodiazepine; 7,8-Dihydrobiopterin; THF-polyglutamate; 6-Pyruvoyltetrahydropterin; 6-Lactoyl-5,6,7,8-tetrahydropterin; 6-Hydroxymethyl-7,8-dihydropterin diphosphate; 7,8-Dihydroneopterin; 7,8-Dihydroneopterin 3'-triphosphate; Formamidopyrimidine nucleoside triphosphate; 2,5-Diaminopyrimidine nucleoside triphosphate; Molybdopterin; Dihydroneopterin phosphate; Neopterin; 7,8-Dihydromethanopterin; 2,5-Diamino-6-(5'-triphosphoryl-3',4'-trihydroxy-2'-oxopentyl)-amino-4-oxopyrimidine; Biopterin; THF-L-glutamate; 4-Amino-4-deoxychorismate; 4a-Hydroxytetrahydrobiopterin; 7-Cyano-7-carbaguanine; 7-Aminomethyl-7-carbaguanine; Molybdoenzyme molybdenum cofactor; Precursor Z; Tetrahydrosarcinapterin; Adenylated molybdopterin; Guanylyl molybdenum cofactor; 6-Carboxy-5,6,7,8-tetrahydropterin; 7-Carboxy-7-carbaguanine; L-threo-Tetrahydrobiopterin; 4-(beta-D-Ribofuranosyl)aniline 5'-phosphate; N-[(7,8-Dihydropterin-6-yl)methyl]-4-(beta-D-ribofuranosyl)aniline 5'-phosphate; 7,8-Dihydroneopterin 2'-phosphate; 7,8-Dihydroneopterin 2',3'-cyclic phosphate; 5,6,7,8-Tetrahydromonapterin; 7,8-Dihydromonapterin; 7,8-Dihydroxanthopterin; 7,8-Dihydromonapterin 3'-triphosphate; 4-(beta-D-Ribofuranosyl)phenol 5'-phosphate; (8S)-3',8-Cyclo-7,8-dihydroguanosine 5'-triphosphate; Cytidylyl molybdenum cofactor; Thio-molybdenum cofactor; 6-(1'-Hydroxy-2'-oxopropyl)-tetrahydropterin

## Modules complete in this genome
Tetrahydrofolate biosynthesis, GTP => THF (M00126)
Molybdenum cofactor biosynthesis, GTP => molybdenum cofactor (M00880)
PreQ1 biosynthesis, GTP => 7-Aminomethyl-7-deazaguanine (M00988)

## Related pathways
Purine metabolism; Benzoate degradation; Phenylalanine, tyrosine and tryptophan biosynthesis; One carbon pool by folate; Methane metabolism
